Organism: Acanthocheilonema viteae. Proteins placed by automatic annotation (unreviewed entries).

Member: thymidylate synthase (EC 2.1.1.45). Genes: NAV_LOCUS8848 (A0A498SXJ6)
  dUMP + (6R)-5,10-methylene-5,6,7,8-tetrahydrofolate = 7,8-dihydrofolate + dTMP [RHEA:12104]

Pathway: dTTP biosynthesis (pyrimidine metabolism) in Acanthocheilonema viteae.
